A KEGG organism pathway
Organism: Clostridium thermosuccinogenes (Prokaryotes > Bacteria > Clostridia > Clostridium)
Genes are placed on KEGG's reference pathway by orthology. The organism may not use every step.

[Reactions]
  L-Tyrosine <=> 3-(4-Hydroxyphenyl)pyruvate. L-Tyrosine + 2-Oxoglutarate <=> 3-(4-Hydroxyphenyl)pyruvate + L-Glutamate (R00734, EC 2.6.1.1, 2.6.1.9). Catalysed by histidinol-phosphate aminotransferase: CDO33_17970; aspartate aminotransferase: CDO33_05025.
  Prephenate => 3-(4-Hydroxyphenyl)pyruvate. Prephenate + NAD+ <=> 3-(4-Hydroxyphenyl)pyruvate + CO2 + NADH + H+ (R01728, EC 1.3.1.12). Catalysed by prephenate dehydrogenase: CDO33_03340.

Name of this pathway: Novobiocin biosynthesis - Clostridium thermosuccinogenes
KEGG pathway cthd00401
Class: Metabolism > Biosynthesis of other secondary metabolites
